GMP biosynthesis via salvage pathway in Pediococcus cellicola

Class: Purine metabolism. Proteins placed by automatic annotation (unreviewed entries).

Sub-pathway: GMP from guanine
Step 1 of 1: hypoxanthine phosphoribosyltransferase (EC 2.4.2.8). Genes: IV80_GL000630 (A0A0R2IPP7)
  GMP + diphosphate = guanine + 5-phospho-alpha-D-ribose 1-diphosphate [RHEA:25424]
  IMP + diphosphate = hypoxanthine + 5-phospho-alpha-D-ribose 1-diphosphate [RHEA:17973]
